Organism: Glycine max
Source: PlantRegMap (part 2 of 5)
Method: promoter scan with the factor's binding motif, no further support

Genes with the motif in their promoter, continued:
Glyma.05G095100, Glyma.05G095700, Glyma.05G095800, Glyma.05G095900, Glyma.05G096400, Glyma.05G096500, Glyma.05G099400, Glyma.05G100000, Glyma.05G100200, Glyma.05G100500, Glyma.05G101200, Glyma.05G101400, Glyma.05G101900, Glyma.05G102600, Glyma.05G103100, Glyma.05G104400, Glyma.05G104600, Glyma.05G104800, Glyma.05G104900, Glyma.05G105000, Glyma.05G105200, Glyma.05G109100, Glyma.05G109500, Glyma.05G110200, Glyma.05G111900,
Glyma.05G112500, Glyma.05G113900, Glyma.05G114300, Glyma.05G115600, Glyma.05G115700, Glyma.05G116500, Glyma.05G117100, Glyma.05G117400, Glyma.05G118500, Glyma.05G119100, Glyma.05G119600, Glyma.05G119800, Glyma.05G120100, Glyma.05G121200, Glyma.05G121700, Glyma.05G122100, Glyma.05G122400, Glyma.05G122900, Glyma.05G123200, Glyma.05G123800, Glyma.05G125300, Glyma.05G126600, Glyma.05G127800, Glyma.05G129800, Glyma.05G130500,
Glyma.05G131300, Glyma.05G132600, Glyma.05G132900, Glyma.05G133800, Glyma.05G133900, Glyma.05G134200, Glyma.05G134300, Glyma.05G134800, Glyma.05G134900, Glyma.05G135000, Glyma.05G136700, Glyma.05G136800, Glyma.05G136900, Glyma.05G138100, Glyma.05G138400, Glyma.05G139400, Glyma.05G139700, Glyma.05G139900, Glyma.05G140300, Glyma.05G141300, Glyma.05G141600, Glyma.05G142300, Glyma.05G142900, Glyma.05G143600, Glyma.05G143800,
Glyma.05G143900, Glyma.05G144100, Glyma.05G144800, Glyma.05G145400, Glyma.05G146000, Glyma.05G146700, Glyma.05G147100, Glyma.05G147200, Glyma.05G147400, Glyma.05G147900, Glyma.05G148600, Glyma.05G149300, Glyma.05G150300, Glyma.05G150400, Glyma.05G151600, Glyma.05G152900, Glyma.05G153200, Glyma.05G153300, Glyma.05G153600, Glyma.05G154000, Glyma.05G156300, Glyma.05G157200, Glyma.05G157400, Glyma.05G157500, Glyma.05G157600,
Glyma.05G158000, Glyma.05G158200, Glyma.05G158800, Glyma.05G158900, Glyma.05G160000, Glyma.05G160600, Glyma.05G161000, Glyma.05G161300, Glyma.05G163200, Glyma.05G164200, Glyma.05G164500, Glyma.05G165300, Glyma.05G165500, Glyma.05G166000, Glyma.05G166300, Glyma.05G167100, Glyma.05G167400, Glyma.05G169700, Glyma.05G170100, Glyma.05G172300, Glyma.05G172600, Glyma.05G175100, Glyma.05G175500, Glyma.05G176300, Glyma.05G176500,
Glyma.05G177300, Glyma.05G178000, Glyma.05G178300, Glyma.05G178400, Glyma.05G180200, Glyma.05G181900, Glyma.05G182400, Glyma.05G183100, Glyma.05G183400, Glyma.05G184100, Glyma.05G184600, Glyma.05G185400, Glyma.05G185800, Glyma.05G187300, Glyma.05G187900, Glyma.05G189400, Glyma.05G190100, Glyma.05G190800, Glyma.05G191300, Glyma.05G191400, Glyma.05G192500, Glyma.05G192800, Glyma.05G193800, Glyma.05G194000, Glyma.05G195000,
Glyma.05G195700, Glyma.05G196100, Glyma.05G196800, Glyma.05G199000, Glyma.05G200200, Glyma.05G200800, Glyma.05G201900, Glyma.05G204700, Glyma.05G205200, Glyma.05G206000, Glyma.05G206300, Glyma.05G207700, Glyma.05G208000, Glyma.05G209500, Glyma.05G209600, Glyma.05G210000, Glyma.05G210100, Glyma.05G214900, Glyma.05G215100, Glyma.05G215200, Glyma.05G216600, Glyma.05G216800, Glyma.05G217100, Glyma.05G218300, Glyma.05G220000,
Glyma.05G220100, Glyma.05G220800, Glyma.05G222600, Glyma.05G223000, Glyma.05G223900, Glyma.05G224500, Glyma.05G225700, Glyma.05G226100, Glyma.05G226200, Glyma.05G226300, Glyma.05G226400, Glyma.05G226800, Glyma.05G227500, Glyma.05G227700, Glyma.05G228200, Glyma.05G228300, Glyma.05G228500, Glyma.05G228600, Glyma.05G229200, Glyma.05G231200, Glyma.05G232100, Glyma.05G232400, Glyma.05G232800, Glyma.05G233500, Glyma.05G234000,
Glyma.05G235100, Glyma.05G235900, Glyma.05G236500, Glyma.05G236900, Glyma.05G237900, Glyma.05G238400, Glyma.05G239600, Glyma.05G240300, Glyma.05G241000, Glyma.05G242700, Glyma.05G243400, Glyma.05G243600, Glyma.05G244000, Glyma.05G244200, Glyma.05G244400, Glyma.05G244700, Glyma.05G245100, Glyma.05G245400, Glyma.05G245700, Glyma.05G246300, Glyma.05G246500, Glyma.05G246700, Glyma.05G246900, Glyma.05G249100, Glyma.06G000200,
Glyma.06G000700, Glyma.06G000800, Glyma.06G001500, Glyma.06G002300, Glyma.06G003000, Glyma.06G003400, Glyma.06G003600, Glyma.06G004200, Glyma.06G009400, Glyma.06G009600, Glyma.06G009900, Glyma.06G010900, Glyma.06G011000, Glyma.06G012700, Glyma.06G013400, Glyma.06G013500, Glyma.06G013600, Glyma.06G013800, Glyma.06G014000, Glyma.06G014300, Glyma.06G014700, Glyma.06G015100, Glyma.06G015300, Glyma.06G015900, Glyma.06G016400,
Glyma.06G016800, Glyma.06G017300, Glyma.06G017400, Glyma.06G017500, Glyma.06G017800, Glyma.06G018100, Glyma.06G018800, Glyma.06G019000, Glyma.06G019200, Glyma.06G019800, Glyma.06G020100, Glyma.06G020900, Glyma.06G021000, Glyma.06G021200, Glyma.06G022100, Glyma.06G022800, Glyma.06G023000, Glyma.06G023200, Glyma.06G023300, Glyma.06G023400, Glyma.06G024400, Glyma.06G024600, Glyma.06G024900, Glyma.06G025200, Glyma.06G027000,
Glyma.06G028000, Glyma.06G028100, Glyma.06G028600, Glyma.06G029600, Glyma.06G029900, Glyma.06G030100, Glyma.06G030600, Glyma.06G031800, Glyma.06G034300, Glyma.06G034500, Glyma.06G035000, Glyma.06G036000, Glyma.06G037400, Glyma.06G039800, Glyma.06G040400, Glyma.06G040500, Glyma.06G041000, Glyma.06G041100, Glyma.06G042700, Glyma.06G047300, Glyma.06G049000, Glyma.06G049100, Glyma.06G049300, Glyma.06G049700, Glyma.06G050300,
Glyma.06G051500, Glyma.06G051800, Glyma.06G052000, Glyma.06G053200, Glyma.06G054000, Glyma.06G054400, Glyma.06G055100, Glyma.06G056000, Glyma.06G056500, Glyma.06G057000, Glyma.06G057700, Glyma.06G058800, Glyma.06G059400, Glyma.06G060200, Glyma.06G060700, Glyma.06G061200, Glyma.06G061400, Glyma.06G063000, Glyma.06G063900, Glyma.06G064400, Glyma.06G064700, Glyma.06G064800, Glyma.06G065100, Glyma.06G065200, Glyma.06G065900,
Glyma.06G067100, Glyma.06G067900, Glyma.06G068000, Glyma.06G068100, Glyma.06G068600, Glyma.06G072800, Glyma.06G073000, Glyma.06G073300, Glyma.06G073500, Glyma.06G075000, Glyma.06G075900, Glyma.06G076100, Glyma.06G076400, Glyma.06G076500, Glyma.06G078000, Glyma.06G078500, Glyma.06G078600, Glyma.06G079100, Glyma.06G080200, Glyma.06G081600, Glyma.06G082300, Glyma.06G082600, Glyma.06G082700, Glyma.06G083700, Glyma.06G083900,
Glyma.06G084600, Glyma.06G085000, Glyma.06G085700, Glyma.06G086000, Glyma.06G086400, Glyma.06G087300, Glyma.06G087400, Glyma.06G088200, Glyma.06G088500, Glyma.06G088600, Glyma.06G088700, Glyma.06G088900, Glyma.06G090200, Glyma.06G090600, Glyma.06G091300, Glyma.06G093600, Glyma.06G094500, Glyma.06G094800, Glyma.06G096100, Glyma.06G096300, Glyma.06G097200, Glyma.06G099000, Glyma.06G101500, Glyma.06G102300, Glyma.06G102800,
Glyma.06G103000, Glyma.06G103100, Glyma.06G103700, Glyma.06G104200, Glyma.06G104400, Glyma.06G104500, Glyma.06G105300, Glyma.06G105400, Glyma.06G105900, Glyma.06G106100, Glyma.06G106800, Glyma.06G108100, Glyma.06G108900, Glyma.06G109900, Glyma.06G110100, Glyma.06G110500, Glyma.06G110600, Glyma.06G111000, Glyma.06G111100, Glyma.06G111600, Glyma.06G112000, Glyma.06G112300, Glyma.06G112400, Glyma.06G114000, Glyma.06G114700,
Glyma.06G115400, Glyma.06G115500, Glyma.06G117100, Glyma.06G117700, Glyma.06G119700, Glyma.06G119900, Glyma.06G120300, Glyma.06G120600, Glyma.06G121400, Glyma.06G121600, Glyma.06G121800, Glyma.06G123500, Glyma.06G123600, Glyma.06G124000, Glyma.06G124700, Glyma.06G124800, Glyma.06G124900, Glyma.06G125000, Glyma.06G126300, Glyma.06G126400, Glyma.06G126800, Glyma.06G128100, Glyma.06G129000, Glyma.06G129100, Glyma.06G130000,
Glyma.06G131000, Glyma.06G131600, Glyma.06G132500, Glyma.06G132800, Glyma.06G133100, Glyma.06G133700, Glyma.06G134100, Glyma.06G134600, Glyma.06G135600, Glyma.06G135800, Glyma.06G136600, Glyma.06G136900, Glyma.06G137500, Glyma.06G137700, Glyma.06G138200, Glyma.06G138500, Glyma.06G139500, Glyma.06G141700, Glyma.06G142000, Glyma.06G142500, Glyma.06G143200, Glyma.06G143700, Glyma.06G144000, Glyma.06G144900, Glyma.06G145700,
Glyma.06G145800, Glyma.06G147500, Glyma.06G148400, Glyma.06G148500, Glyma.06G148600, Glyma.06G149000, Glyma.06G149500, Glyma.06G150700, Glyma.06G151100, Glyma.06G151500, Glyma.06G151800, Glyma.06G152000, Glyma.06G152200, Glyma.06G152500, Glyma.06G154000, Glyma.06G154700, Glyma.06G156100, Glyma.06G157400, Glyma.06G158500, Glyma.06G159100, Glyma.06G159200, Glyma.06G160500, Glyma.06G160600, Glyma.06G160700, Glyma.06G161400,
Glyma.06G162900, Glyma.06G163800, Glyma.06G163900, Glyma.06G164700, Glyma.06G164900, Glyma.06G165000, Glyma.06G165700, Glyma.06G166500, Glyma.06G167100, Glyma.06G167700, Glyma.06G168300, Glyma.06G168500, Glyma.06G169300, Glyma.06G169600, Glyma.06G169700, Glyma.06G169900, Glyma.06G171000, Glyma.06G172400, Glyma.06G172900, Glyma.06G173100, Glyma.06G173400, Glyma.06G174200, Glyma.06G174700, Glyma.06G175400, Glyma.06G176500,
Glyma.06G176800, Glyma.06G176900, Glyma.06G177300, Glyma.06G177600, Glyma.06G177700, Glyma.06G177800, Glyma.06G178400, Glyma.06G178700, Glyma.06G179400, Glyma.06G179900, Glyma.06G180800, Glyma.06G181200, Glyma.06G182000, Glyma.06G183000, Glyma.06G184500, Glyma.06G184800, Glyma.06G185400, Glyma.06G185900, Glyma.06G186300, Glyma.06G186700, Glyma.06G187500, Glyma.06G187600, Glyma.06G188600, Glyma.06G188900, Glyma.06G189500,
Glyma.06G190900, Glyma.06G191300, Glyma.06G191900, Glyma.06G192800, Glyma.06G195700, Glyma.06G196200, Glyma.06G196600, Glyma.06G197700, Glyma.06G198000, Glyma.06G198700, Glyma.06G199500, Glyma.06G199800, Glyma.06G200100, Glyma.06G200700, Glyma.06G201200, Glyma.06G201600, Glyma.06G202000, Glyma.06G202400, Glyma.06G203300, Glyma.06G204100, Glyma.06G205000, Glyma.06G205100, Glyma.06G205400, Glyma.06G205800, Glyma.06G206200,
Glyma.06G206300, Glyma.06G206900, Glyma.06G207500, Glyma.06G208500, Glyma.06G208600, Glyma.06G208900, Glyma.06G209000, Glyma.06G211300, Glyma.06G213400, Glyma.06G213800, Glyma.06G217100, Glyma.06G217200, Glyma.06G217500, Glyma.06G217600, Glyma.06G218000, Glyma.06G219500, Glyma.06G220500, Glyma.06G221100, Glyma.06G221400, Glyma.06G221600, Glyma.06G222000, Glyma.06G222100, Glyma.06G222400, Glyma.06G223500, Glyma.06G224300,
Glyma.06G224700, Glyma.06G225000, Glyma.06G225300, Glyma.06G225600, Glyma.06G228200, Glyma.06G228400, Glyma.06G230300, Glyma.06G230400, Glyma.06G230600, Glyma.06G230900, Glyma.06G231400, Glyma.06G231500, Glyma.06G232200, Glyma.06G235800, Glyma.06G236000, Glyma.06G236300, Glyma.06G236800, Glyma.06G236900, Glyma.06G237300, Glyma.06G237900, Glyma.06G238200, Glyma.06G238400, Glyma.06G238900, Glyma.06G239000, Glyma.06G241800,
Glyma.06G242800, Glyma.06G242900, Glyma.06G243100, Glyma.06G244600, Glyma.06G245100, Glyma.06G245200, Glyma.06G246400, Glyma.06G246900, Glyma.06G247000, Glyma.06G248100, Glyma.06G248900, Glyma.06G249400, Glyma.06G252900, Glyma.06G253000, Glyma.06G254000, Glyma.06G254900, Glyma.06G255100, Glyma.06G255800, Glyma.06G260200, Glyma.06G260400, Glyma.06G260600, Glyma.06G260800, Glyma.06G261300, Glyma.06G262800, Glyma.06G263800,
Glyma.06G264000, Glyma.06G265800, Glyma.06G266800, Glyma.06G268100, Glyma.06G270000, Glyma.06G270400, Glyma.06G270600, Glyma.06G270700, Glyma.06G271100, Glyma.06G271700, Glyma.06G273400, Glyma.06G273900, Glyma.06G275000, Glyma.06G275100, Glyma.06G275700, Glyma.06G276900, Glyma.06G277000, Glyma.06G283300, Glyma.06G284100, Glyma.06G284400, Glyma.06G284700, Glyma.06G284900, Glyma.06G286900, Glyma.06G287100, Glyma.06G287200,
Glyma.06G287900, Glyma.06G288400, Glyma.06G289500, Glyma.06G289900, Glyma.06G290600, Glyma.06G293100, Glyma.06G295100, Glyma.06G295500, Glyma.06G296700, Glyma.06G297200, Glyma.06G297500, Glyma.06G298900, Glyma.06G299500, Glyma.06G299700, Glyma.06G300500, Glyma.06G300900, Glyma.06G301300, Glyma.06G301400, Glyma.06G302300, Glyma.06G302400, Glyma.06G303200, Glyma.06G303400, Glyma.06G304800, Glyma.06G305000, Glyma.06G306500,
Glyma.06G306600, Glyma.06G307800, Glyma.06G309200, Glyma.06G309700, Glyma.06G310800, Glyma.06G310900, Glyma.06G311200, Glyma.06G313100, Glyma.06G313200, Glyma.06G316300, Glyma.06G316800, Glyma.06G317200, Glyma.06G318100, Glyma.06G318400, Glyma.06G318600, Glyma.06G320100, Glyma.06G320600, Glyma.06G323100, Glyma.06G323600, Glyma.07G000700, Glyma.07G002800, Glyma.07G004600, Glyma.07G005300, Glyma.07G005500, Glyma.07G005700,
Glyma.07G005900, Glyma.07G006200, Glyma.07G007400, Glyma.07G007700, Glyma.07G007800, Glyma.07G008700, Glyma.07G009100, Glyma.07G009200, Glyma.07G010100, Glyma.07G010200, Glyma.07G010300, Glyma.07G011800, Glyma.07G012600, Glyma.07G012800, Glyma.07G013000, Glyma.07G013400, Glyma.07G014100, Glyma.07G014500, Glyma.07G014600, Glyma.07G015000, Glyma.07G015500, Glyma.07G015800, Glyma.07G016500, Glyma.07G016800, Glyma.07G017300,
Glyma.07G017700, Glyma.07G018400, Glyma.07G019300, Glyma.07G019900, Glyma.07G020700, Glyma.07G021200, Glyma.07G021400, Glyma.07G022200, Glyma.07G023400, Glyma.07G023800, Glyma.07G024000, Glyma.07G025200, Glyma.07G025800, Glyma.07G026900, Glyma.07G027300, Glyma.07G028000, Glyma.07G030300, Glyma.07G030800, Glyma.07G032000, Glyma.07G033000, Glyma.07G033600, Glyma.07G033800, Glyma.07G034500, Glyma.07G035000, Glyma.07G035800,
Glyma.07G036100, Glyma.07G038300, Glyma.07G038400, Glyma.07G039300, Glyma.07G039900, Glyma.07G040600, Glyma.07G041100, Glyma.07G042400, Glyma.07G042600, Glyma.07G045300, Glyma.07G047100, Glyma.07G048700, Glyma.07G050100, Glyma.07G050700, Glyma.07G051500, Glyma.07G054300, Glyma.07G054600, Glyma.07G055000, Glyma.07G055900, Glyma.07G056400, Glyma.07G056600, Glyma.07G056700, Glyma.07G057300, Glyma.07G057400, Glyma.07G057800,
Glyma.07G058700, Glyma.07G059400, Glyma.07G059500, Glyma.07G059600, Glyma.07G060400, Glyma.07G060600, Glyma.07G060900, Glyma.07G062100, Glyma.07G062200, Glyma.07G062300, Glyma.07G062700, Glyma.07G064200, Glyma.07G064900, Glyma.07G066100, Glyma.07G067400, Glyma.07G067600, Glyma.07G068200, Glyma.07G069600, Glyma.07G071700, Glyma.07G071800, Glyma.07G073600, Glyma.07G073800, Glyma.07G074300, Glyma.07G074400, Glyma.07G074800,
Glyma.07G075000, Glyma.07G075400, Glyma.07G075600, Glyma.07G075700, Glyma.07G075800, Glyma.07G076100, Glyma.07G076300, Glyma.07G077400, Glyma.07G077600, Glyma.07G078900, Glyma.07G079800, Glyma.07G080300, Glyma.07G080800, Glyma.07G081100, Glyma.07G081600, Glyma.07G081800, Glyma.07G082400, Glyma.07G083300, Glyma.07G083600, Glyma.07G083700, Glyma.07G084700, Glyma.07G085600, Glyma.07G086200, Glyma.07G086600, Glyma.07G086700,
Glyma.07G088300, Glyma.07G090700, Glyma.07G090800, Glyma.07G091100, Glyma.07G092000, Glyma.07G092400, Glyma.07G093500, Glyma.07G094500, Glyma.07G094600, Glyma.07G095200, Glyma.07G095700, Glyma.07G095900, Glyma.07G096100, Glyma.07G097300, Glyma.07G098000, Glyma.07G098700, Glyma.07G098900, Glyma.07G099200, Glyma.07G100000, Glyma.07G100600, Glyma.07G100700, Glyma.07G100900, Glyma.07G101000, Glyma.07G102400, Glyma.07G102500,
Glyma.07G103100, Glyma.07G103500, Glyma.07G104500, Glyma.07G104700, Glyma.07G105500, Glyma.07G106900, Glyma.07G107000, Glyma.07G108400, Glyma.07G108800, Glyma.07G109200, Glyma.07G109700, Glyma.07G109800, Glyma.07G110000, Glyma.07G110100, Glyma.07G110700, Glyma.07G111500, Glyma.07G111700, Glyma.07G112100, Glyma.07G113300, Glyma.07G113600, Glyma.07G113700, Glyma.07G115500, Glyma.07G117800, Glyma.07G118300, Glyma.07G119400,
Glyma.07G120800, Glyma.07G121600, Glyma.07G122000, Glyma.07G122700, Glyma.07G122800, Glyma.07G122900, Glyma.07G123100, Glyma.07G124000, Glyma.07G124200, Glyma.07G124500, Glyma.07G125000, Glyma.07G125100, Glyma.07G126400, Glyma.07G126900, Glyma.07G127300, Glyma.07G127900, Glyma.07G129600, Glyma.07G130300, Glyma.07G130700, Glyma.07G132000, Glyma.07G133100, Glyma.07G134400, Glyma.07G134700, Glyma.07G134800, Glyma.07G135600,
Glyma.07G136000, Glyma.07G136200, Glyma.07G136600, Glyma.07G137600, Glyma.07G138300, Glyma.07G139100, Glyma.07G139200, Glyma.07G140400, Glyma.07G140700, Glyma.07G141800, Glyma.07G142100, Glyma.07G143500, Glyma.07G144000, Glyma.07G144100, Glyma.07G144200, Glyma.07G144600, Glyma.07G145400, Glyma.07G145500, Glyma.07G145800, Glyma.07G146400, Glyma.07G147400, Glyma.07G148100, Glyma.07G149700, Glyma.07G151000, Glyma.07G152900,
Glyma.07G153400, Glyma.07G155600, Glyma.07G157200, Glyma.07G157400, Glyma.07G157600, Glyma.07G158400, Glyma.07G159300, Glyma.07G160900, Glyma.07G161800, Glyma.07G162500, Glyma.07G162800, Glyma.07G162900, Glyma.07G163000, Glyma.07G163700, Glyma.07G164600, Glyma.07G165600, Glyma.07G166200, Glyma.07G166500, Glyma.07G167000, Glyma.07G169100, Glyma.07G169200, Glyma.07G169800, Glyma.07G169900, Glyma.07G170200, Glyma.07G171400,
Glyma.07G173000, Glyma.07G173100, Glyma.07G173700, Glyma.07G174600, Glyma.07G176100, Glyma.07G177200, Glyma.07G177700, Glyma.07G178300, Glyma.07G178900, Glyma.07G180200, Glyma.07G180900, Glyma.07G183500, Glyma.07G183900, Glyma.07G184500, Glyma.07G184600, Glyma.07G184900, Glyma.07G185800, Glyma.07G186200, Glyma.07G186600, Glyma.07G187500, Glyma.07G188400, Glyma.07G189300, Glyma.07G189400, Glyma.07G189800, Glyma.07G190400,
Glyma.07G190700, Glyma.07G191800, Glyma.07G192000, Glyma.07G196700, Glyma.07G198400, Glyma.07G198800, Glyma.07G199700, Glyma.07G200100, Glyma.07G200800, Glyma.07G201200, Glyma.07G202100, Glyma.07G203000, Glyma.07G203200, Glyma.07G204700, Glyma.07G205600, Glyma.07G207900, Glyma.07G208300, Glyma.07G208500, Glyma.07G210100, Glyma.07G210500, Glyma.07G210800, Glyma.07G210900, Glyma.07G211100, Glyma.07G211200, Glyma.07G211600,
Glyma.07G213300, Glyma.07G214400, Glyma.07G214700, Glyma.07G219200, Glyma.07G222400, Glyma.07G222900, Glyma.07G223600, Glyma.07G224700, Glyma.07G224900, Glyma.07G225100, Glyma.07G225200, Glyma.07G226000, Glyma.07G226100, Glyma.07G227500, Glyma.07G227700, Glyma.07G227900, Glyma.07G229200, Glyma.07G229500, Glyma.07G230100, Glyma.07G230600, Glyma.07G230800, Glyma.07G230900, Glyma.07G231700, Glyma.07G231800, Glyma.07G232200,
Glyma.07G232300, Glyma.07G234500, Glyma.07G234900, Glyma.07G235000, Glyma.07G235500, Glyma.07G235700, Glyma.07G236300, Glyma.07G236400, Glyma.07G239700, Glyma.07G240300, Glyma.07G241100, Glyma.07G241500, Glyma.07G242300, Glyma.07G242800, Glyma.07G244200, Glyma.07G245800, Glyma.07G246100, Glyma.07G246600, Glyma.07G247300, Glyma.07G247700, Glyma.07G247800, Glyma.07G248300, Glyma.07G248400, Glyma.07G248500, Glyma.07G249300,
Glyma.07G250200, Glyma.07G251500, Glyma.07G251700, Glyma.07G252000, Glyma.07G252900, Glyma.07G256400, Glyma.07G258000, Glyma.07G258500, Glyma.07G258600, Glyma.07G258800, Glyma.07G259900, Glyma.07G260100, Glyma.07G261200, Glyma.07G262300, Glyma.07G262500, Glyma.07G262700, Glyma.07G263100, Glyma.07G263400, Glyma.07G263800, Glyma.07G264000, Glyma.07G264200, Glyma.07G265800, Glyma.07G267600, Glyma.07G268200, Glyma.07G268300,
Glyma.07G268400, Glyma.07G268900, Glyma.07G269000, Glyma.07G270300, Glyma.07G270400, Glyma.07G270500, Glyma.07G270600, Glyma.07G271100, Glyma.07G271300, Glyma.07G271500, Glyma.07G273100, Glyma.07G273700, Glyma.08G001000, Glyma.08G001100, Glyma.08G002000, Glyma.08G004600, Glyma.08G005300, Glyma.08G006500, Glyma.08G006900, Glyma.08G007300, Glyma.08G007500, Glyma.08G007700, Glyma.08G008100, Glyma.08G008700, Glyma.08G009800,
Glyma.08G010400, Glyma.08G010600, Glyma.08G010700, Glyma.08G012100, Glyma.08G013200, Glyma.08G013700, Glyma.08G015500, Glyma.08G015600, Glyma.08G016200, Glyma.08G016600, Glyma.08G018500, Glyma.08G019800, Glyma.08G020100, Glyma.08G020700, Glyma.08G021800, Glyma.08G022100, Glyma.08G022400, Glyma.08G023100, Glyma.08G023600, Glyma.08G023800, Glyma.08G023900, Glyma.08G025300, Glyma.08G025600, Glyma.08G026100, Glyma.08G027200,
Glyma.08G027300, Glyma.08G027400, Glyma.08G027600, Glyma.08G028900, Glyma.08G029700, Glyma.08G030000, Glyma.08G030100, Glyma.08G030800, Glyma.08G031800, Glyma.08G031900, Glyma.08G032200, Glyma.08G032500, Glyma.08G033200, Glyma.08G033800, Glyma.08G034400, Glyma.08G035300, Glyma.08G035600, Glyma.08G036400, Glyma.08G036900, Glyma.08G037300, Glyma.08G037600, Glyma.08G038000, Glyma.08G038200, Glyma.08G038300, Glyma.08G038700,
Glyma.08G038900, Glyma.08G039200, Glyma.08G039800, Glyma.08G040200, Glyma.08G042600, Glyma.08G043000, Glyma.08G043100, Glyma.08G044300, Glyma.08G044400, Glyma.08G045100, Glyma.08G045800, Glyma.08G045900, Glyma.08G046000, Glyma.08G046100, Glyma.08G046500, Glyma.08G047900, Glyma.08G048500, Glyma.08G048800, Glyma.08G049100, Glyma.08G049500, Glyma.08G050400, Glyma.08G051500, Glyma.08G051700, Glyma.08G052700, Glyma.08G052900,
Glyma.08G053600, Glyma.08G054400, Glyma.08G054500, Glyma.08G054800, Glyma.08G055900, Glyma.08G057700, Glyma.08G058600, Glyma.08G059700, Glyma.08G060800, Glyma.08G061300, Glyma.08G061400, Glyma.08G062600, Glyma.08G064800, Glyma.08G066600, Glyma.08G066700, Glyma.08G068100, Glyma.08G069400, Glyma.08G069800, Glyma.08G070000, Glyma.08G070200, Glyma.08G070600, Glyma.08G071800, Glyma.08G072800, Glyma.08G074000, Glyma.08G074400,
Glyma.08G074500, Glyma.08G074900, Glyma.08G075000, Glyma.08G075100, Glyma.08G075900, Glyma.08G076400, Glyma.08G076800, Glyma.08G077100, Glyma.08G077300, Glyma.08G077400, Glyma.08G077800, Glyma.08G078300, Glyma.08G078600, Glyma.08G079200, Glyma.08G080100, Glyma.08G080200, Glyma.08G080900, Glyma.08G081000, Glyma.08G082000, Glyma.08G082600, Glyma.08G083200, Glyma.08G086100, Glyma.08G086800, Glyma.08G087500, Glyma.08G087900,
Glyma.08G088100, Glyma.08G088600, Glyma.08G089900, Glyma.08G090300, Glyma.08G090500, Glyma.08G091600, Glyma.08G091800, Glyma.08G092100, Glyma.08G092700, Glyma.08G093500, Glyma.08G094100, Glyma.08G095000, Glyma.08G095100, Glyma.08G095200, Glyma.08G095500, Glyma.08G096700, Glyma.08G097000, Glyma.08G097200, Glyma.08G098400, Glyma.08G098900, Glyma.08G100500, Glyma.08G101100, Glyma.08G101200, Glyma.08G103200, Glyma.08G104100,
Glyma.08G104600, Glyma.08G105100, Glyma.08G105200, Glyma.08G105600, Glyma.08G106400, Glyma.08G106900, Glyma.08G107500, Glyma.08G107700, Glyma.08G108700, Glyma.08G109000, Glyma.08G112300, Glyma.08G112600, Glyma.08G113000, Glyma.08G113900, Glyma.08G115300, Glyma.08G115400, Glyma.08G115900, Glyma.08G116000, Glyma.08G116600, Glyma.08G116700, Glyma.08G117100, Glyma.08G118200, Glyma.08G118900, Glyma.08G119000, Glyma.08G119300,
Glyma.08G120600, Glyma.08G122600, Glyma.08G122700, Glyma.08G123100, Glyma.08G124200, Glyma.08G124300, Glyma.08G124700, Glyma.08G125400, Glyma.08G127300, Glyma.08G127400, Glyma.08G128000, Glyma.08G128200, Glyma.08G128900, Glyma.08G131100, Glyma.08G131400, Glyma.08G132100, Glyma.08G133600, Glyma.08G133800, Glyma.08G134900, Glyma.08G136300, Glyma.08G137900, Glyma.08G138400, Glyma.08G138600, Glyma.08G139800, Glyma.08G140900,
Glyma.08G142600, Glyma.08G142700, Glyma.08G142900, Glyma.08G143500, Glyma.08G143900, Glyma.08G144200, Glyma.08G144900, Glyma.08G145900, Glyma.08G146700, Glyma.08G147000, Glyma.08G147700, Glyma.08G147900, Glyma.08G148100, Glyma.08G148300, Glyma.08G150400, Glyma.08G151800, Glyma.08G152100, Glyma.08G153100, Glyma.08G153700, Glyma.08G153900, Glyma.08G155700, Glyma.08G157400, Glyma.08G157800, Glyma.08G158100, Glyma.08G158300,
Glyma.08G159100, Glyma.08G159600, Glyma.08G160100, Glyma.08G160500, Glyma.08G161300, Glyma.08G161800, Glyma.08G162100, Glyma.08G162700, Glyma.08G163200, Glyma.08G166200, Glyma.08G166500, Glyma.08G168200, Glyma.08G168400, Glyma.08G168900, Glyma.08G169000, Glyma.08G169800, Glyma.08G170400, Glyma.08G170800, Glyma.08G171300, Glyma.08G171800, Glyma.08G172000, Glyma.08G172300, Glyma.08G172600, Glyma.08G172900, Glyma.08G173400,
Glyma.08G175500, Glyma.08G176000, Glyma.08G177600, Glyma.08G178900, Glyma.08G179400, Glyma.08G180200, Glyma.08G181600, Glyma.08G181800, Glyma.08G182600, Glyma.08G183000, Glyma.08G183300, Glyma.08G183600, Glyma.08G183800, Glyma.08G185100, Glyma.08G185200, Glyma.08G185300, Glyma.08G185800, Glyma.08G186200, Glyma.08G186300, Glyma.08G187200, Glyma.08G187700, Glyma.08G187800, Glyma.08G188000, Glyma.08G188700, Glyma.08G189600,
Glyma.08G190000, Glyma.08G190100, Glyma.08G190300, Glyma.08G192100, Glyma.08G193300, Glyma.08G194900, Glyma.08G195600, Glyma.08G196600, Glyma.08G196700, Glyma.08G198400, Glyma.08G198500, Glyma.08G198900, Glyma.08G200000, Glyma.08G200100, Glyma.08G200400, Glyma.08G201100, Glyma.08G202100, Glyma.08G202400, Glyma.08G203400, Glyma.08G204200, Glyma.08G205400, Glyma.08G205500, Glyma.08G205700, Glyma.08G205800, Glyma.08G205900,
Glyma.08G206300, Glyma.08G208100, Glyma.08G208200, Glyma.08G208300, Glyma.08G208500, Glyma.08G209900, Glyma.08G210800, Glyma.08G211000, Glyma.08G211700, Glyma.08G212500, Glyma.08G212600, Glyma.08G212800, Glyma.08G213200, Glyma.08G214400, Glyma.08G215500, Glyma.08G215700, Glyma.08G216100, Glyma.08G216800, Glyma.08G216900, Glyma.08G217200, Glyma.08G217400, Glyma.08G217600, Glyma.08G218600, Glyma.08G219000, Glyma.08G220500,
Glyma.08G220900, Glyma.08G222000, Glyma.08G222400, Glyma.08G223400, Glyma.08G224400, Glyma.08G226900, Glyma.08G229200, Glyma.08G230500, Glyma.08G230700, Glyma.08G230900, Glyma.08G231400, Glyma.08G232100, Glyma.08G233300, Glyma.08G233700, Glyma.08G233800, Glyma.08G234300, Glyma.08G238300, Glyma.08G239500, Glyma.08G241400, Glyma.08G242200, Glyma.08G244100, Glyma.08G245200, Glyma.08G245300, Glyma.08G245800, Glyma.08G246100,
Glyma.08G246200, Glyma.08G246300, Glyma.08G246400, Glyma.08G247900, Glyma.08G248500, Glyma.08G249400, Glyma.08G249600, Glyma.08G249700, Glyma.08G249800, Glyma.08G250100, Glyma.08G251200, Glyma.08G251400, Glyma.08G252100, Glyma.08G254500, Glyma.08G254700, Glyma.08G255800, Glyma.08G256000, Glyma.08G256100, Glyma.08G257200, Glyma.08G257900, Glyma.08G259800, Glyma.08G260000, Glyma.08G260800, Glyma.08G261500, Glyma.08G262100,
Glyma.08G263800, Glyma.08G264100, Glyma.08G264300, Glyma.08G264400, Glyma.08G266400, Glyma.08G268600, Glyma.08G270000, Glyma.08G270700, Glyma.08G270800, Glyma.08G271300, Glyma.08G271400, Glyma.08G271800, Glyma.08G273300, Glyma.08G278800, Glyma.08G279100, Glyma.08G281300, Glyma.08G282000, Glyma.08G282100, Glyma.08G284600, Glyma.08G285400, Glyma.08G285800, Glyma.08G286000, Glyma.08G286500, Glyma.08G286700, Glyma.08G287300,
Glyma.08G288600, Glyma.08G288800, Glyma.08G289200, Glyma.08G290300, Glyma.08G290800, Glyma.08G290900, Glyma.08G291600, Glyma.08G291700, Glyma.08G292600, Glyma.08G293700, Glyma.08G293900, Glyma.08G296100, Glyma.08G296800, Glyma.08G297800, Glyma.08G297900, Glyma.08G298600, Glyma.08G298700, Glyma.08G300600, Glyma.08G301900, Glyma.08G302000, Glyma.08G302500, Glyma.08G303000, Glyma.08G303200, Glyma.08G306600, Glyma.08G307700,
Glyma.08G308200, Glyma.08G308800, Glyma.08G308900, Glyma.08G309200, Glyma.08G309800, Glyma.08G310500, Glyma.08G310600, Glyma.08G311100, Glyma.08G311900, Glyma.08G313100, Glyma.08G314900, Glyma.08G315200, Glyma.08G315400, Glyma.08G316000, Glyma.08G316900, Glyma.08G317500, Glyma.08G317700, Glyma.08G318100, Glyma.08G318200, Glyma.08G319300, Glyma.08G319600, Glyma.08G319800, Glyma.08G320500, Glyma.08G320700, Glyma.08G320900,
Glyma.08G321300, Glyma.08G321400, Glyma.08G321600, Glyma.08G321700, Glyma.08G322900, Glyma.08G323500, Glyma.08G324800, Glyma.08G325000, Glyma.08G325500, Glyma.08G326200, Glyma.08G327600, Glyma.08G328700, Glyma.08G329000, Glyma.08G331000, Glyma.08G331300, Glyma.08G331600, Glyma.08G331700, Glyma.08G332000, Glyma.08G332800, Glyma.08G333100, Glyma.08G333400, Glyma.08G334200, Glyma.08G334800, Glyma.08G335200, Glyma.08G335900,
Glyma.08G336500, Glyma.08G338700, Glyma.08G339600, Glyma.08G339800, Glyma.08G340400, Glyma.08G340800, Glyma.08G341100, Glyma.08G343200, Glyma.08G343300, Glyma.08G343500, Glyma.08G344600, Glyma.08G345000, Glyma.08G345800, Glyma.08G346100, Glyma.08G348200, Glyma.08G349200, Glyma.08G349700, Glyma.08G351200, Glyma.08G351500, Glyma.08G351600, Glyma.08G352500, Glyma.08G353700, Glyma.08G354000, Glyma.08G354400, Glyma.08G356000,
Glyma.08G356200, Glyma.08G356900, Glyma.08G357200, Glyma.08G357300, Glyma.08G358600, Glyma.08G358700, Glyma.08G358800, Glyma.08G360600, Glyma.08G360800, Glyma.08G361300, Glyma.08G361500, Glyma.08G362400, Glyma.08G362700, Glyma.08G363200, Glyma.08G364700, Glyma.08G365400, Glyma.08G366000, Glyma.08G366400, Glyma.08G366800, Glyma.08G367900, Glyma.09G000700, Glyma.09G000800, Glyma.09G001900, Glyma.09G002100, Glyma.09G002300

Regulon: Glyma.02G062700 targets
